MapMan bin: Protein translocation > nucleus > nucleocytoplasmic transport > Ran-activation accessory protein (RanBP1)
Species: Utricularia gibba
Database: MapMan bin assignment (PLAZA 5.0)
Identifier: 23.5.1.5
Parent bin: Protein translocation > nucleus > nucleocytoplasmic transport

Genes assigned to this bin (2):
- unitig_0.g2557
- unitig_88.g27675
